# Amino acid metabolism > degradation > branched-chain amino acid > acyl-CoA dehydrogenase oxidation > electron transfer flavoprotein-ubiquinone oxidoreductase (ETF-QO)

Organism: Chenopodium quinoa
Source: MapMan bin assignment (PLAZA 5.0)

Genes assigned to this bin (2):
- AUR62002342
- LOC110738786 (electron transfer flavoprotein-ubiquinone oxidoreductase, mitochondrial-like)

Identifier: 4.2.7.8.2
Parent bin: Amino acid metabolism > degradation > branched-chain amino acid > acyl-CoA dehydrogenase oxidation
